Pentose phosphate pathway in Planktotalea frisia

Class: Carbohydrate degradation. Proteins placed by automatic annotation (unreviewed entries).

Sub-pathway: D-ribose 5-phosphate from D-ribulose 5-phosphate (non-oxidative stage)
Step 1 of 1: ribose-5-phosphate isomerase (EC 5.3.1.6). Genes: rpiA (PFRI_21550, A0A1L9NWJ1)
  aldehydo-D-ribose 5-phosphate = D-ribulose 5-phosphate [RHEA:14657]

Sub-pathway: D-glyceraldehyde 3-phosphate and beta-D-fructose 6-phosphate from D-ribose 5-phosphate and D-xylulose 5-phosphate (non-oxidative stage)
Step 2 of 3: transaldolase (EC 2.2.1.2). Genes: tal (PFRI_33000, A0A1L9NTA1)
  D-sedoheptulose 7-phosphate + D-glyceraldehyde 3-phosphate = D-erythrose 4-phosphate + beta-D-fructose 6-phosphate [RHEA:17053]

Sub-pathway: D-ribulose 5-phosphate from D-glucose 6-phosphate (oxidative stage)
Step 1 of 3: glucose-6-phosphate dehydrogenase (NADP(+)) (EC 1.1.1.49); glucose-6-phosphate dehydrogenase [NAD(P)(+)] (EC 1.1.1.363). Genes: zwf (PFRI_39730, A0A1L9NRF6)
  D-glucose 6-phosphate + NADP(+) = 6-phospho-D-glucono-1,5-lactone + NADPH + H(+) [RHEA:15841]
Step 2 of 3: 6-phosphogluconolactonase (EC 3.1.1.31). Genes: pgl (PFRI_39740, A0A1L9NR85)
  6-phospho-D-glucono-1,5-lactone + H2O = 6-phospho-D-gluconate + H(+) [RHEA:12556]
